AHYPO_000421 targets
Amaranthus hypochondriacus, PlantRegMap

Method: promoter scan with the factor's binding motif, no further support

Genes with the motif in their promoter (651):
AHYPO_000048, AHYPO_000155, AHYPO_000159, AHYPO_000236, AHYPO_000263, AHYPO_000347, AHYPO_000368, AHYPO_000373, AHYPO_000424, AHYPO_000436, AHYPO_000487, AHYPO_000508, AHYPO_000538, AHYPO_000565, AHYPO_000572, AHYPO_000577, AHYPO_000607, AHYPO_000614, AHYPO_000620, AHYPO_000637, AHYPO_000684, AHYPO_000688, AHYPO_000699, AHYPO_000719, AHYPO_000731,
AHYPO_000754, AHYPO_000792, AHYPO_000801, AHYPO_000943, AHYPO_001023, AHYPO_001050, AHYPO_001071, AHYPO_001086, AHYPO_001131, AHYPO_001160, AHYPO_001171, AHYPO_001222, AHYPO_001307, AHYPO_001378, AHYPO_001389, AHYPO_001414, AHYPO_001454, AHYPO_001472, AHYPO_001506, AHYPO_001507, AHYPO_001519, AHYPO_001520, AHYPO_001672, AHYPO_001732, AHYPO_001768,
AHYPO_001789, AHYPO_001806, AHYPO_001859, AHYPO_001927, AHYPO_001951, AHYPO_001965, AHYPO_002003, AHYPO_002036, AHYPO_002052, AHYPO_002090, AHYPO_002102, AHYPO_002119, AHYPO_002212, AHYPO_002223, AHYPO_002363, AHYPO_002369, AHYPO_002389, AHYPO_002414, AHYPO_002424, AHYPO_002428, AHYPO_002477, AHYPO_002586, AHYPO_002652, AHYPO_002681, AHYPO_002692,
AHYPO_002777, AHYPO_002791, AHYPO_002824, AHYPO_002834, AHYPO_002872, AHYPO_002885, AHYPO_002888, AHYPO_002909, AHYPO_002914, AHYPO_002962, AHYPO_003029, AHYPO_003113, AHYPO_003115, AHYPO_003116, AHYPO_003122, AHYPO_003192, AHYPO_003195, AHYPO_003199, AHYPO_003212, AHYPO_003257, AHYPO_003276, AHYPO_003313, AHYPO_003361, AHYPO_003428, AHYPO_003484,
AHYPO_003624, AHYPO_003653, AHYPO_003668, AHYPO_003704, AHYPO_003707, AHYPO_003822, AHYPO_003838, AHYPO_003856, AHYPO_003881, AHYPO_003945, AHYPO_003946, AHYPO_003954, AHYPO_003976, AHYPO_003981, AHYPO_004001, AHYPO_004025, AHYPO_004040, AHYPO_004081, AHYPO_004082, AHYPO_004098, AHYPO_004102, AHYPO_004189, AHYPO_004208, AHYPO_004209, AHYPO_004236,
AHYPO_004344, AHYPO_004380, AHYPO_004489, AHYPO_004597, AHYPO_004666, AHYPO_004790, AHYPO_004799, AHYPO_004830, AHYPO_004885, AHYPO_004910, AHYPO_004940, AHYPO_004979, AHYPO_005016, AHYPO_005042, AHYPO_005071, AHYPO_005077, AHYPO_005123, AHYPO_005168, AHYPO_005171, AHYPO_005257, AHYPO_005265, AHYPO_005294, AHYPO_005328, AHYPO_005329, AHYPO_005360,
AHYPO_005386, AHYPO_005389, AHYPO_005399, AHYPO_005429, AHYPO_005471, AHYPO_005562, AHYPO_005613, AHYPO_005622, AHYPO_005650, AHYPO_005662, AHYPO_005679, AHYPO_005761, AHYPO_005809, AHYPO_005834, AHYPO_005868, AHYPO_005907, AHYPO_005930, AHYPO_005999, AHYPO_006004, AHYPO_006034, AHYPO_006060, AHYPO_006147, AHYPO_006168, AHYPO_006186, AHYPO_006201,
AHYPO_006233, AHYPO_006304, AHYPO_006328, AHYPO_006348, AHYPO_006349, AHYPO_006486, AHYPO_006514, AHYPO_006526, AHYPO_006569, AHYPO_006607, AHYPO_006633, AHYPO_006635, AHYPO_006689, AHYPO_006698, AHYPO_006726, AHYPO_006739, AHYPO_006769, AHYPO_006866, AHYPO_006875, AHYPO_006907, AHYPO_006952, AHYPO_006978, AHYPO_006980, AHYPO_007006, AHYPO_007145,
AHYPO_007160, AHYPO_007250, AHYPO_007257, AHYPO_007262, AHYPO_007296, AHYPO_007367, AHYPO_007392, AHYPO_007439, AHYPO_007495, AHYPO_007523, AHYPO_007597, AHYPO_007621, AHYPO_007632, AHYPO_007653, AHYPO_007657, AHYPO_007687, AHYPO_007701, AHYPO_007776, AHYPO_007814, AHYPO_007881, AHYPO_008006, AHYPO_008012, AHYPO_008015, AHYPO_008022, AHYPO_008032,
AHYPO_008064, AHYPO_008094, AHYPO_008125, AHYPO_008168, AHYPO_008169, AHYPO_008178, AHYPO_008194, AHYPO_008200, AHYPO_008233, AHYPO_008254, AHYPO_008268, AHYPO_008320, AHYPO_008329, AHYPO_008376, AHYPO_008460, AHYPO_008466, AHYPO_008474, AHYPO_008475, AHYPO_008520, AHYPO_008523, AHYPO_008589, AHYPO_008609, AHYPO_008631, AHYPO_008642, AHYPO_008651,
AHYPO_008730, AHYPO_008781, AHYPO_008784, AHYPO_008804, AHYPO_008846, AHYPO_008887, AHYPO_008911, AHYPO_008932, AHYPO_008966, AHYPO_008967, AHYPO_008989, AHYPO_009068, AHYPO_009075, AHYPO_009087, AHYPO_009144, AHYPO_009146, AHYPO_009155, AHYPO_009161, AHYPO_009164, AHYPO_009204, AHYPO_009259, AHYPO_009314, AHYPO_009325, AHYPO_009364, AHYPO_009412,
AHYPO_009563, AHYPO_009565, AHYPO_009602, AHYPO_009633, AHYPO_009661, AHYPO_009699, AHYPO_009732, AHYPO_009822, AHYPO_009841, AHYPO_009878, AHYPO_009891, AHYPO_009897, AHYPO_009909, AHYPO_009993, AHYPO_010003, AHYPO_010111, AHYPO_010151, AHYPO_010169, AHYPO_010175, AHYPO_010211, AHYPO_010231, AHYPO_010264, AHYPO_010276, AHYPO_010290, AHYPO_010332,
AHYPO_010407, AHYPO_010471, AHYPO_010494, AHYPO_010546, AHYPO_010563, AHYPO_010611, AHYPO_010641, AHYPO_010647, AHYPO_010729, AHYPO_010867, AHYPO_010889, AHYPO_010906, AHYPO_010987, AHYPO_010988, AHYPO_011005, AHYPO_011017, AHYPO_011114, AHYPO_011188, AHYPO_011247, AHYPO_011255, AHYPO_011287, AHYPO_011296, AHYPO_011311, AHYPO_011358, AHYPO_011463,
AHYPO_011472, AHYPO_011489, AHYPO_011563, AHYPO_011585, AHYPO_011620, AHYPO_011624, AHYPO_011699, AHYPO_011715, AHYPO_011748, AHYPO_011762, AHYPO_011767, AHYPO_011770, AHYPO_011828, AHYPO_011830, AHYPO_011875, AHYPO_011886, AHYPO_011908, AHYPO_011915, AHYPO_011966, AHYPO_011983, AHYPO_012010, AHYPO_012105, AHYPO_012178, AHYPO_012222, AHYPO_012246,
AHYPO_012302, AHYPO_012343, AHYPO_012386, AHYPO_012387, AHYPO_012393, AHYPO_012437, AHYPO_012485, AHYPO_012513, AHYPO_012514, AHYPO_012535, AHYPO_012547, AHYPO_012559, AHYPO_012564, AHYPO_012707, AHYPO_012735, AHYPO_012752, AHYPO_012803, AHYPO_012871, AHYPO_012913, AHYPO_012975, AHYPO_013006, AHYPO_013039, AHYPO_013075, AHYPO_013085, AHYPO_013087,
AHYPO_013088, AHYPO_013450, AHYPO_013492, AHYPO_013543, AHYPO_013639, AHYPO_013644, AHYPO_013707, AHYPO_013717, AHYPO_013736, AHYPO_013766, AHYPO_013784, AHYPO_013806, AHYPO_013848, AHYPO_013889, AHYPO_013930, AHYPO_013954, AHYPO_013971, AHYPO_013991, AHYPO_014022, AHYPO_014055, AHYPO_014069, AHYPO_014121, AHYPO_014123, AHYPO_014149, AHYPO_014204,
AHYPO_014303, AHYPO_014353, AHYPO_014369, AHYPO_014377, AHYPO_014457, AHYPO_014514, AHYPO_014533, AHYPO_014550, AHYPO_014561, AHYPO_014572, AHYPO_014757, AHYPO_014808, AHYPO_014897, AHYPO_014900, AHYPO_014939, AHYPO_015034, AHYPO_015041, AHYPO_015091, AHYPO_015102, AHYPO_015113, AHYPO_015163, AHYPO_015178, AHYPO_015213, AHYPO_015275, AHYPO_015278,
AHYPO_015285, AHYPO_015324, AHYPO_015343, AHYPO_015350, AHYPO_015355, AHYPO_015417, AHYPO_015488, AHYPO_015529, AHYPO_015549, AHYPO_015581, AHYPO_015607, AHYPO_015620, AHYPO_015623, AHYPO_015832, AHYPO_015849, AHYPO_015851, AHYPO_015879, AHYPO_015889, AHYPO_015893, AHYPO_015964, AHYPO_015972, AHYPO_016002, AHYPO_016003, AHYPO_016042, AHYPO_016044,
AHYPO_016045, AHYPO_016051, AHYPO_016062, AHYPO_016067, AHYPO_016165, AHYPO_016174, AHYPO_016184, AHYPO_016191, AHYPO_016201, AHYPO_016203, AHYPO_016318, AHYPO_016343, AHYPO_016379, AHYPO_016471, AHYPO_016515, AHYPO_016526, AHYPO_016550, AHYPO_016809, AHYPO_016877, AHYPO_016912, AHYPO_016920, AHYPO_016938, AHYPO_016957, AHYPO_016997, AHYPO_017014,
AHYPO_017015, AHYPO_017044, AHYPO_017062, AHYPO_017092, AHYPO_017093, AHYPO_017113, AHYPO_017131, AHYPO_017237, AHYPO_017298, AHYPO_017305, AHYPO_017407, AHYPO_017450, AHYPO_017457, AHYPO_017504, AHYPO_017522, AHYPO_017525, AHYPO_017528, AHYPO_017578, AHYPO_017595, AHYPO_017597, AHYPO_017618, AHYPO_017619, AHYPO_017655, AHYPO_017710, AHYPO_017752,
AHYPO_017782, AHYPO_017832, AHYPO_017854, AHYPO_017878, AHYPO_017899, AHYPO_017905, AHYPO_017910, AHYPO_017926, AHYPO_017930, AHYPO_017931, AHYPO_017957, AHYPO_017974, AHYPO_017981, AHYPO_018087, AHYPO_018103, AHYPO_018181, AHYPO_018272, AHYPO_018284, AHYPO_018462, AHYPO_018493, AHYPO_018496, AHYPO_018498, AHYPO_018507, AHYPO_018590, AHYPO_018609,
AHYPO_018617, AHYPO_018651, AHYPO_018689, AHYPO_018711, AHYPO_018720, AHYPO_018723, AHYPO_018742, AHYPO_018757, AHYPO_018761, AHYPO_018767, AHYPO_018789, AHYPO_018799, AHYPO_018828, AHYPO_018888, AHYPO_018893, AHYPO_018904, AHYPO_018937, AHYPO_018940, AHYPO_018941, AHYPO_018953, AHYPO_018958, AHYPO_018971, AHYPO_018982, AHYPO_018992, AHYPO_018996,
AHYPO_019002, AHYPO_019015, AHYPO_019016, AHYPO_019033, AHYPO_019086, AHYPO_019162, AHYPO_019231, AHYPO_019248, AHYPO_019249, AHYPO_019322, AHYPO_019371, AHYPO_019399, AHYPO_019421, AHYPO_019441, AHYPO_019450, AHYPO_019461, AHYPO_019516, AHYPO_019536, AHYPO_019572, AHYPO_019583, AHYPO_019593, AHYPO_019610, AHYPO_019674, AHYPO_019760, AHYPO_019767,
AHYPO_019822, AHYPO_019843, AHYPO_019922, AHYPO_019961, AHYPO_020009, AHYPO_020064, AHYPO_020129, AHYPO_020145, AHYPO_020210, AHYPO_020236, AHYPO_020314, AHYPO_020320, AHYPO_020350, AHYPO_020432, AHYPO_020502, AHYPO_020587, AHYPO_020605, AHYPO_020612, AHYPO_020638, AHYPO_020716, AHYPO_020782, AHYPO_020834, AHYPO_020855, AHYPO_020862, AHYPO_020931,
AHYPO_020935, AHYPO_021094, AHYPO_021108, AHYPO_021113, AHYPO_021119, AHYPO_021344, AHYPO_021377, AHYPO_021387, AHYPO_021434, AHYPO_021453, AHYPO_021488, AHYPO_021504, AHYPO_021506, AHYPO_021808, AHYPO_021866, AHYPO_021867, AHYPO_021900, AHYPO_021938, AHYPO_021941, AHYPO_021950, AHYPO_022012, AHYPO_022030, AHYPO_022053, AHYPO_022077, AHYPO_022107,
AHYPO_022132, AHYPO_022133, AHYPO_022166, AHYPO_022177, AHYPO_022215, AHYPO_022267, AHYPO_022340, AHYPO_022391, AHYPO_022427, AHYPO_022428, AHYPO_022450, AHYPO_022470, AHYPO_022508, AHYPO_022511, AHYPO_022706, AHYPO_022729, AHYPO_022759, AHYPO_022811, AHYPO_022843, AHYPO_022874, AHYPO_022876, AHYPO_022899, AHYPO_022921, AHYPO_022950, AHYPO_022965,
AHYPO_022966
